Organism: Paenibacillus prosopidis. Proteins placed by automatic annotation (unreviewed entries).

Other members. Genes: lspA (DFP97_109204, A0A368W1M6)

Pathway: lipoprotein biosynthesis (signal peptide cleavage) (protein modification) in Paenibacillus prosopidis.
